UMP biosynthesis via de novo pathway in Alloprevotella rava F0323

Class: Pyrimidine metabolism. Proteins placed by automatic annotation (unreviewed entries).

Sub-pathway: (S)-dihydroorotate from bicarbonate
Step 1 of 3: carbamoyl-phosphate synthase (glutamine-hydrolyzing) (EC 6.3.5.5); glutaminase (EC 3.5.1.2). Genes: carA (HMPREF9332_00102, G5G951)
  hydrogencarbonate + L-glutamine + 2 ATP + H2O = carbamoyl phosphate + L-glutamate + 2 ADP + phosphate + 2 H(+) [RHEA:18633]
  L-glutamine + H2O = L-glutamate + NH4(+) [RHEA:15889]
Step 2 of 3: aspartate carbamoyltransferase (EC 2.1.3.2). Genes: pyrB (HMPREF9332_00084, G5G934)
  carbamoyl phosphate + L-aspartate = N-carbamoyl-L-aspartate + phosphate + H(+) [RHEA:20013]

Sub-pathway: UMP from orotate
Step 1 of 2: orotate phosphoribosyltransferase (EC 2.4.2.10). Genes: pyrE (HMPREF9332_01574, G5GDE5)
  orotidine 5'-phosphate + diphosphate = orotate + 5-phospho-alpha-D-ribose 1-diphosphate [RHEA:10380]
Step 2 of 2: orotidine-5'-phosphate decarboxylase (EC 4.1.1.23). Genes: HMPREF9332_00386 (G5G9Y5)
  orotidine 5'-phosphate + H(+) = UMP + CO2 [RHEA:11596]

Not placed at a step:
Member. Genes: pyrD (HMPREF9332_00421, G5GA20)
  (S)-dihydroorotate + A = orotate + AH2 [RHEA:18073]
